Murein Biosynthesis in Legionella birminghamensis CDC 1407 AL 14
Subsystem of EMBL GEMs Legionella birminghamensis CDC 1407 AL 14, a genome-scale metabolic model of Legionella birminghamensis CDC 1407 AL 14. It holds 12 reactions and 8 genes.
The model file names no subsystems; reactions are grouped by the subsystem or pathway that their identifiers have in BiGG, VMH, KEGG or MetaCyc, so a group may be only a fragment of its pathway.

reaction | equation | compartment | EC | gene rule | PMID
MDDCP5pp: Murein D,D-carboxypeptidase (murein5p3p) (periplasm) | H2O + Two linked disacharide pentapeptide and tripeptide murein units (uncrosslinked, middle of chain) => D-Alanine + Two linked disacharide tetrapeptide and tripeptide murein units (uncrosslinked, middle of chain) | periplasm | 3.4.16.4 | WP_058522713.1 or WP_058523370.1 or WP_083503076.1 | -
MLDCP2Bpp: Murein L,D-carboxypeptidase (murein4p3p) (periplasm) | H2O + Two linked disacharide tetrapeptide and tripeptide murein units (uncrosslinked, middle of chain) => D-Alanine + Two linked disacharide tripeptide murein units (uncrosslinked, middle of chain) | periplasm | 3.4.17.13 | - | -
MPTG: Murein polymerizing transglycosylase | 2 Undecaprenyl-diphospho-N-acetylmuramoyl-(N-acetylglucosamine)-L-ala-D-glu-meso-2,6-diaminopimeloyl-D-ala-D-ala [cytosol] => 2 H+ [cytosol] + 2 Undecaprenyl diphosphate [cytosol] + Two linked disacharide pentapeptide murein units (uncrosslinked, middle of chain) [periplasm] | several | - | WP_058522302.1 or WP_058523288.1 or (WP_058522302.1 and WP_058523549.1) or (WP_058523288.1 and WP_058523549.1) | -
MCTP1App: Murein crosslinking transpeptidase 1A:(A2pm->D-ala) (periplasm) | Two linked disacharide pentapeptide murein units (uncrosslinked, middle of chain) => D-Alanine + Two disacharide linked murein units, pentapeptide crosslinked tetrapeptide (A2pm->D-ala) (middle of chain) | periplasm | - | WP_058522262.1 or WP_058522302.1 or WP_058524083.1 | -
MDDCP1pp: Murein D,D-carboxypeptidase (murein5px4p) (periplasm) | H2O + Two disacharide linked murein units, pentapeptide crosslinked tetrapeptide (A2pm->D-ala) (middle of chain) => D-Alanine + Two disacharide linked murein units, tetrapeptide corsslinked tetrapeptide (A2pm->D-ala) (middle of chain) | periplasm | 3.4.16.4 | WP_058522713.1 or WP_058523370.1 or WP_083503076.1 | -
MCTP1Bpp: Murein crosslinking transpeptidase 1B:(A2pm->A2pm) (periplasm) | Two linked disacharide pentapeptide murein units (uncrosslinked, middle of chain) => D-Alanyl-D-alanine + Two disacharide linked murein units, pentapeptide corsslinked tripeptide (A2pm->A2pm) (middle of chain) | periplasm | - | WP_058522302.1 | -
MDDCP3pp: Murein D,D-carboxypeptidase (murein5p5p) (periplasm) | H2O + Two linked disacharide pentapeptide murein units (uncrosslinked, middle of chain) => D-Alanine + Two linked disacharide pentapeptide and tetrapeptide murein units (uncrosslinked, middle of chain) | periplasm | 3.4.16.4 | WP_058522713.1 or WP_058523370.1 or WP_083503076.1 | -
MDDCP4pp: Murein D,D-carboxypeptidase (murein5p4p) (periplasm) | H2O + Two linked disacharide pentapeptide and tetrapeptide murein units (uncrosslinked, middle of chain) => D-Alanine + Two linked disacharide tetrapeptide murein units (uncrosslinked, middle of chain) | periplasm | 3.4.16.4 | WP_058522713.1 or WP_058523370.1 or WP_083503076.1 | -
MLDCP1Bpp: Murein L,D-carboxypeptidase (murein4p4p) (periplasm) | H2O + Two linked disacharide tetrapeptide murein units (uncrosslinked, middle of chain) => D-Alanine + Two linked disacharide tetrapeptide and tripeptide murein units (uncrosslinked, middle of chain) | periplasm | 3.4.17.13 | - | -
MPTG2: Murein polymerizing transglycosylase 2 (three linked units) | Undecaprenyl-diphospho-N-acetylmuramoyl-(N-acetylglucosamine)-L-ala-D-glu-meso-2,6-diaminopimeloyl-D-ala-D-ala [cytosol] + Two linked disacharide pentapeptide murein units (uncrosslinked, middle of chain) [periplasm] => H+ [cytosol] + Undecaprenyl diphosphate [cytosol] + Three linked disacharide pentapeptide murein units (uncrosslinked, middle of chain) [periplasm] | several | - | WP_058522302.1 or WP_058523288.1 or (WP_058522302.1 and WP_058523549.1) or (WP_058523288.1 and WP_058523549.1) | -
MCTP2App: Murein crosslinking transpeptidase 1A:(A2pm->D-ala) (periplasm) | Three linked disacharide pentapeptide murein units (uncrosslinked, middle of chain) => 2 D-Alanine + Three disacharide linked murein units (pentapeptide crosslinked tetrapeptide (A2pm->D-ala) tetrapeptide corsslinked tetrapeptide (A2pm->D-ala)) (middle of chain) | periplasm | - | WP_058522262.1 or WP_058522302.1 or WP_058524083.1 | -
MDDCP2pp: Murein D,D-carboxypeptidase (murein5px4px4p) (periplasm) | H2O + Three disacharide linked murein units (pentapeptide crosslinked tetrapeptide (A2pm->D-ala) tetrapeptide corsslinked tetrapeptide (A2pm->D-ala)) (middle of chain) => D-Alanine + Three disacharide linked murein units (tetrapeptide crosslinked tetrapeptide (A2pm->D-ala) & tetrapeptide corsslinked tetrapeptide (A2pm->D-ala)) (middle of chain) | periplasm | 3.4.16.4 | WP_058522713.1 or WP_058523370.1 or WP_083503076.1 | -

Genes: WP_058522262.1, WP_058522302.1, WP_058524083.1, WP_058522713.1, WP_058523370.1, WP_083503076.1, WP_058523288.1, WP_058523549.1